MapMan bin: Cell wall organisation > cell wall proteins > hydroxyproline-rich glycoprotein activities > extensin activities
Species: Marchantia polymorpha
Database: MapMan bin assignment (MapMan store resource 538)
Identifier: 21.4.1.3
Parent bin: Cell wall organisation > cell wall proteins > hydroxyproline-rich glycoprotein activities
Child terms with annotated genes: Cell wall organisation > cell wall proteins > hydroxyproline-rich glycoprotein activities > extensin activities > extensin glycosylation (5)

Cell wall organisation > cell wall proteins > hydroxyproline-rich glycoprotein activities > extensin activities > extensin glycosylation (5):
- mapoly0014s0026
- mapoly0019s0126
- mapoly0050s0027
- mapoly0121s0022
- mapoly0126s0040
